MapMan bin: Solute transport > channels > MCU calcium uniporter complex > channel component MCU
Species: Populus trichocarpa
Database: MapMan bin assignment (PLAZA 5.0)
Identifier: 24.3.15.1
Parent bin: Solute transport > channels > MCU calcium uniporter complex

Genes assigned to this bin (4):
LOC18105002, LOC7465199, LOC7483775, LOC7494642
